Organism: Salvia miltiorrhiza Bunge
Source: RedsageCyc enzyme list, placed on PMN pathways by enzyme name (computationally predicted pathway/genome database)

Steps:
1. H+ + trans-cinnamate + dioxygen + NADPH => H2O + NADP+ + 2-coumarate (EC 1.14.13.14)
   no enzyme is linked to this step in the database
2. UDP-α-D-glucose + 2-coumarate => H+ + trans-β-D-glucosyl-2-hydroxycinnamate + UDP (EC 2.4.1.114)
   enzyme: o-coumarate glucosyltransferase, encoded by SMIL_00008255, SMIL_00029504
3. trans-β-D-glucosyl-2-hydroxycinnamate => cis-β-D-glucosyl-2-hydroxycinnamate (EC 5.2.1)
   no enzyme is linked to this step in the database
4. cis-β-D-glucosyl-2-hydroxycinnamate + H2O => coumarinate + D-glucopyranose (EC 3.2.1.21)
   no enzyme is linked to this step in the database
5. H+ + coumarinate => coumarin + H2O (spontaneous)

Genes (2): SMIL_00008255, SMIL_00029504

This is the pathway coumarin biosynthesis (via 2-coumarate)

Identifier: PWY-5176
Pathway class: Coumarins Biosynthesis
Linked pathways: trans-cinnamate -> phenylpropanoid biosynthesis, initial reactions
Evidence in the reference record: experimental
References: PMID 15579073, 16472213, 15579072, 4153528, 13917373, 16661155, 14458750, 13753452, 5921806, 16656000, 5836500, 16662108, 13673026

Summary (from the reference record of this pathway):
ARACYC The presence of this pathway in Arabidopsis has been inferred based on the observation of o- and p-coumarate in Arabidopsis metabolite profilies (Sumner, personal communication). METACYC General background: A widespread group of phenolics in plants termed coumarins constitute lactones of phenylpropanoids with a 2H-benzopyran-2-one nucleus. At least 1000 natural occurring coumarins, among them about 300 simple coumarins have been found in many families of higher plants with an especially high number of structural variations encountered in the Apiaceae. The biosynthesis of the simplest member described in this pathway, i.e. coumarin represents both the specific compound and serves as an eponym of the entire compound class. Coumarin belongs to the most common coumarins in plants. The numerous pharmacological and physiological effects of coumarin and its more complex derivatives such as the furanocoumarins and prenylated coumarins have drawn significant interest of researchers across different scientific areas. Coumarins are known to exhibit anti-inflammatory as well as antioxidant activities and often serve as model compounds for synthetic drugs [PMID 15579073] [PMID 16472213]. Moreover, extensive research into their pharmacological and therapeutic properties for many years has resulted in the acknowledgment of their therapeutic role in the treatment of cancer [PMID 15579072]. About the pathway: In contrast to most of the coumarins, which are biosynthesized through 4-coumaric acid and umbelliferone, the formation of coumarin occurs via 2-coumaric acid [PMID 4153528]. In general phenylalanine and trans-cinnamic acid are considered the precursor for the coumarin biosynthesis but Stoker [PMID 13917373] also reported the formation of coumarin from cis-cinnamic acid. Although free coumarin is found in small amounts in plants their β-glucoside(s) is the predominant accumulating compound. The corresponding glucosyltransferase has been partially purified from and characterized in Melilotus alba [PMID 16661155]. Interestingly, the formed trans-2-coumarate β-D-glucoside was not accepted as substrate for the subsequent β-glucosidase reaction. The enzyme only catalyzed the cis-isomer, i.e. coumarinic acid β-D-glucoside (also referred to as bound coumarin - [PMID 14458750]) forming coumarinate [PMID 13753452]. The way the isomerization occurs is not entirely resolved. While there is strong evidence that the trans-cis isomerization occurs spontaneously by means of UV-light [PMID 5921806] [PMID 16656000] the existence of a light-induced isomerase enzyme system has not been ruled out. Stoker [PMID 5836500] presented evidence for the involvement of an isomerase system in this process and found that plants kept in daylight or in the dark did not significantly differ with regard to the amount of coumarin. The last step of the pathway is the spontaneous lactonization of coumarinate forming coumarin. The typical 'hay' smell of coumarin is only found when plants are wounded. It has been established that the glucosylated coumarins accumulate in the vacuole while the β-glucosidase is located to the extraplasmatic space [PMID 16662108]. Hence, the physical contact of the enzyme and its substrate (coumarin glucosides) only occurs after the breakup of the cell and its organelles. Coumarin itself is not a dead end product but is rather readily further metabolized [PMID 13673026].
